Organism: Blastococcus saxobsidens DD2, genome GCF_000284015.1 (Actinomycetota); 11 of 12 orthologous groups of one pathway present.

- ArgA, N-acetylglutamate synthase (COG1246; EC 2.3.1.1): BLASA_RS17395 (WP_041776666.1, 176 aa)
  L-glutamate + acetyl-CoA = N-acetyl-L-glutamate + CoA + H(+)
- ArgJ, Glutamate N-acetyltransferase (ornithine transacetylase) (COG1364; EC 2.3.1.1;EC 2.3.1.35): BLASA_RS11085 (WP_014376227.1, 383 aa)
  L-glutamate + acetyl-CoA = N-acetyl-L-glutamate + CoA + H(+); N(2)-acetyl-L-ornithine + L-glutamate = N-acetyl-L-glutamate + L-ornithine
- ArgB, N-acetylglutamate kinase (COG0548; EC 2.7.2.8): BLASA_RS11090 (WP_014376228.1, 334 aa)
  N-acetyl-L-glutamate + ATP = N-acetyl-L-glutamyl 5-phosphate + ADP
- ArgC, N-acetyl-gamma-glutamylphosphate reductase (COG0002; EC 1.2.1.38): BLASA_RS11080 (WP_014376226.1, 346 aa)
  N-acetyl-L-glutamate 5-semialdehyde + phosphate + NADP(+) = N-acetyl-L-glutamyl 5-phosphate + NADPH + H(+)
- ArgD, Acetylornithine aminotransferase (COG4992; EC 2.6.1.11;EC 2.6.1.17): BLASA_RS11095 (WP_014376229.1, 395 aa)
  N(2)-acetyl-L-ornithine + 2-oxoglutarate = N-acetyl-L-glutamate 5-semialdehyde + L-glutamate; N-succinyl-(2S,6S)-2,6-diaminopimelate + 2-oxoglutarate = (S)-2-succinylamino-6-oxoheptanedioate + L-glutamate
- ArgE, Acetylornithine deacetylase (COG0624; EC 3.5.1.16): BLASA_RS00985 (WP_014374121.1, 477 aa), BLASA_RS02865 (WP_014374501.1, 421 aa), BLASA_RS04350 (WP_014374806.1, 370 aa), BLASA_RS07530 (WP_014375482.1, 397 aa), BLASA_RS12280 (WP_014376472.1, 441 aa), BLASA_RS18560 (WP_014377759.1, 470 aa), BLASA_RS22755 (WP_014378641.1, 362 aa)
  N(2)-acetyl-L-ornithine + H2O = L-ornithine + acetate
- CarA, Carbamoylphosphate synthase small subunit (COG0505; EC 6.3.5.5): BLASA_RS10705 (WP_014376149.1, 388 aa)
  hydrogencarbonate + L-glutamine + 2 ATP + H2O = carbamoyl phosphate + L-glutamate + 2 ADP + phosphate + 2 H(+)
- CarB, Carbamoylphosphate synthase large subunit (COG0458; EC 6.3.5.5): BLASA_RS10710 (WP_014376150.1, 1109 aa), BLASA_RS12585 (WP_014376538.1, 427 aa), BLASA_RS25485 (WP_197536264.1, 166 aa)
  hydrogencarbonate + L-glutamine + 2 ATP + H2O = carbamoyl phosphate + L-glutamate + 2 ADP + phosphate + 2 H(+)
- ArgF, Ornithine carbamoyltransferase (COG0078; EC 2.1.3.3): BLASA_RS11100 (WP_014376230.1, 314 aa)
  carbamoyl phosphate + L-ornithine = L-citrulline + phosphate + H(+)
- ArgG, Argininosuccinate synthase (COG0137; EC 6.3.4.5): BLASA_RS14140 (WP_041776530.1, 483 aa)
  L-citrulline + L-aspartate + ATP = 2-(N(omega)-L-arginino)succinate + AMP + diphosphate + H(+)
- ArgH, Argininosuccinate lyase (COG0165; EC 4.3.2.1): BLASA_RS11110 (WP_014376232.1, 482 aa)
  2-(N(omega)-L-arginino)succinate = fumarate + L-arginine
Not found in this genome: ArgD (COG0160)

Pathway or system: Arginine biosynthesis.
